# Two-component system - Ampullimonas aquatilis
KEGG pathway aaqa02020
Organism: Ampullimonas aquatilis (Prokaryotes > Bacteria > Betaproteobacteria > Ampullimonas)
Genes are placed on KEGG's reference pathway by orthology. The organism may not use every step.
Only part of this genome's gene assignments is listed here.
Class: Environmental Information Processing > Signal transduction

Genes
  ccoN (ACMYR3_03155): cytochrome c oxidase cbb3-type subunit I [K00404; EC 7.1.1.9]
  ACMYR3_01910: cytochrome b [K00412]
  nifA (ACMYR3_04070): Nif-specific regulatory protein [K02584]
  rpoN (ACMYR3_14240): RNA polymerase sigma-54 factor [K03092]
  cybH (ACMYR3_04525): Ni/Fe-hydrogenase 1 B-type cytochrome subunit [K03620]
  ompR (ACMYR3_09275): two-component system, OmpR family, phosphate regulon response regulator OmpR [K07659]
  ACMYR3_07865: efflux RND transporter permease subunit [K07787]
